MapMan bin: Protein modification > phosphorylation > TKL protein kinase superfamily > receptor-like protein kinase (RLCK-IV)
Species: Oryza alta
Database: MapMan bin assignment (PLAZA 5.0)
Identifier: 18.4.1.34
Parent bin: Protein modification > phosphorylation > TKL protein kinase superfamily

Genes assigned to this bin (6):
GWHGAZTO021483, GWHGAZTO049996, GWHGAZTO000502, GWHGAZTO096569, GWHGAZTO073097, GWHGAZTO022138
